5-phospho-alpha-D-ribose 1-diphosphate biosynthesis in Gordonibacter pamelaeae

Class: Metabolic intermediate biosynthesis. Proteins placed by automatic annotation (unreviewed entries).

Sub-pathway: 5-phospho-alpha-D-ribose 1-diphosphate from D-ribose 5-phosphate (route I)
Step 1 of 1: ribose-phosphate diphosphokinase (EC 2.7.6.1). Genes: prs (C1877_10755, A0A369M129)
  D-ribose 5-phosphate + ATP = 5-phospho-alpha-D-ribose 1-diphosphate + AMP + H(+) [RHEA:15609]
